Organism: Rattus norvegicus (translated from human by orthology)

Regulation collected from pathway and interaction resources:
E2f4 regulates transcription of [this gene product] [HTRIdb; PMID 17531812]

Target: Ankrd62l
Identifier: A0A8I6G1V0